DTTP biosynthesis in Donghicola eburneus

Class: Pyrimidine metabolism. Proteins placed by automatic annotation (unreviewed entries).

Member: thymidylate synthase (EC 2.1.1.45). Genes: thyA (KARMA_2839, A0A1M4N3N6)
  dUMP + (6R)-5,10-methylene-5,6,7,8-tetrahydrofolate = 7,8-dihydrofolate + dTMP [RHEA:12104]
